Pathway: Biosynthesis of various siderophores - Burkholderia ubonensis
KEGG pathway bub00975
Organism: Burkholderia ubonensis (Prokaryotes > Bacteria > Betaproteobacteria > Burkholderia)
Derived from the reference map by orthology, which does not show that the pathway is active here.
Class: Metabolism > Biosynthesis of other secondary metabolites

Reactions:
  N6-Hydroxy-L-lysine => N6-Acetyl-N6-hydroxy-L-lysine. Acetyl-CoA + N6-Hydroxy-L-lysine <=> CoA + N6-Acetyl-N6-hydroxy-L-lysine (R03168, EC 2.3.1.102). Catalysed by acetyl CoA:N6-hydroxylysine acetyl transferase: BW23_82.
  Links L-Aspartate 4-semialdehyde and L-2,4-Diaminobutanoate. L-Glutamate + L-Aspartate 4-semialdehyde <=> 2-Oxoglutarate + L-2,4-Diaminobutanoate (R06977, EC 2.6.1.76). Catalysed by diaminobutyrate-2-oxoglutarate transaminase: BW23_5770.
